Protein glycosylation in Porphyridium purpureum

Class: Protein modification. Proteins placed by automatic annotation (unreviewed entries).

Member: alpha-1,3-mannosyl-glycoprotein 2-beta-N-acetylglucosaminyltransferase (EC 2.4.1.101). Genes: FVE85_9553 (A0A5J4YKJ8), FVE85_8889 (A0A5J4YRT1)
  N(4)-(alpha-D-Man-(1->3)-[alpha-D-Man-(1->3)-[alpha-D-Man-(1->6)]-alpha-D-Man-(1->6)]-beta-D-Man-(1->4)-beta-D-GlcNAc-(1->4)-beta-D-GlcNAc)-L-asparaginyl-[protein] (N-glucan mannose isomer 5A1,2) + UDP-N-acetyl-alpha-D-glucosamine = N(4)-{beta-D-GlcNAc-(1->2)-alpha-D-Man-(1->3)-[alpha-D-Man-(1->3)-[alpha-D-Man-(1->6)]-alpha-D-Man-(1->6)]-beta-D-Man-(1->4)-beta-D-GlcNAc-(1->4)-beta-D-GlcNAc}-L-asparaginyl-[protein] + UDP + H(+) [RHEA:11456]
Member: UDP-N-acetylglucosamine--dolichyl-phosphate N-acetylglucosaminephosphotransferase (EC 2.7.8.15). Genes: FVE85_1094 (A0A5J4Z248)
  a di-trans,poly-cis-dolichyl phosphate + UDP-N-acetyl-alpha-D-glucosamine = an N-acetyl-alpha-D-glucosaminyl-diphospho-di-trans,poly-cis-dolichol + UMP [RHEA:13289]
Member: dolichyl-phosphate beta-D-mannosyltransferase (EC 2.4.1.83). Genes: FVE85_9826 (A0A5J4YJG2)
  a di-trans,poly-cis-dolichyl phosphate + GDP-alpha-D-mannose = a di-trans,poly-cis-dolichyl beta-D-mannosyl phosphate + GDP [RHEA:21184]
Member: dolichyl-diphosphooligosaccharide--protein glycotransferase (EC 2.4.99.18). Genes: FVE85_0118 (A0A5J4YXR7), FVE85_6771 (A0A5J4Z678)
  a di-trans,poly-cis-dolichyl diphosphooligosaccharide + L-asparaginyl-[protein] = N(4)-(oligosaccharide-(1->4)-N-acetyl-beta-D-glucosaminyl-(1->4)-N-acetyl-beta-D-glucosaminyl)-L-asparaginyl-[protein] + a di-trans,poly-cis-dolichyl diphosphate + H(+) [RHEA:22980]
Member: GDP-Man:Man2GlcNAc2-PP-dolichol alpha-1,6-mannosyltransferase (EC 2.4.1.257); GDP-Man:Man1GlcNAc2-PP-dolichol alpha-1,3-mannosyltransferase (EC 2.4.1.132). Genes: FVE85_2768 (A0A5J4YVU9)
  an alpha-D-Man-(1->3)-beta-D-Man-(1->4)-beta-D-GlcNAc-(1->4)-alpha-D-GlcNAc-diphospho-di-trans,poly-cis-dolichol + GDP-alpha-D-mannose = an alpha-D-Man-(1->3)-[alpha-D-Man-(1->6)]-beta-D-Man-(1->4)-beta-D-GlcNAc-(1->4)-alpha-D-GlcNAc-diphospho-di-trans,poly-cis-dolichol + GDP + H(+) [RHEA:29519]
  a beta-D-Man-(1->4)-beta-D-GlcNAc-(1->4)-alpha-D-GlcNAc-diphospho-di-trans,poly-cis-dolichol + GDP-alpha-D-mannose = an alpha-D-Man-(1->3)-beta-D-Man-(1->4)-beta-D-GlcNAc-(1->4)-alpha-D-GlcNAc-diphospho-di-trans,poly-cis-dolichol + GDP + H(+) [RHEA:29515]
Member: dolichyl-P-Man:Man7GlcNAc2-PP-dolichol alpha-1,6-mannosyltransferase (EC 2.4.1.260). Genes: FVE85_0446 (A0A5J4Z206)
  an alpha-D-Man-(1->2)-alpha-D-Man-(1->2)-alpha-D-Man-(1->3)-[alpha-D-Man-(1->2)-alpha-D-Man-(1->3)-alpha-D-Man-(1->6)]-beta-D-Man-(1->4)-beta-D-GlcNAc-(1->4)-alpha-D-GlcNAc-diphospho-di-trans,poly-cis-dolichol + a di-trans,poly-cis-dolichyl beta-D-mannosyl phosphate = an alpha-D-Man-(1->2)-alpha-D-Man-(1->2)-alpha-D-Man-(1->3)-[alpha-D-Man-(1->2)-alpha-D-Man-(1->3)-[alpha-D-Man-(1->6)]-alpha-D-Man-(1->6)]-beta-D-Man-(1->4)-beta-D-GlcNAc-(1->4)-alpha-D-GlcNAc-diphospho-di-trans,poly-cis-dolichol + a di-trans,poly-cis-dolichyl phosphate + H(+) [RHEA:29535]
Member: ditrans,polycis-polyprenyl diphosphate synthase [(2E,6E)-farnesyl diphosphate specific] (EC 2.5.1.87). Genes: FVE85_6874 (A0A5J4Z5G1)
  n isopentenyl diphosphate + (2E,6E)-farnesyl diphosphate = a di-trans,poly-cis-polyprenyl diphosphate + n diphosphate [RHEA:53008]
Other members. Genes: FVE85_4359 (A0A5J4YHJ2), FVE85_9851 (A0A5J4YHR6), FVE85_8278 (A0A5J4YK33), FVE85_2475 (A0A5J4YKM9), FVE85_8598 (A0A5J4YQU5), FVE85_3040 (A0A5J4YTH9), FVE85_1361 (A0A5J4YV26), FVE85_1654 (A0A5J4YVH5), FVE85_2323 (A0A5J4YYG7), FVE85_0868 (A0A5J4YZT7), FVE85_0431 (A0A5J4Z0Q2), FVE85_5106 (A0A5J4Z0X0), FVE85_5328 (A0A5J4Z452), FVE85_5675 (A0A5J4Z485), FVE85_7006 (A0A5J4Z6D5), FVE85_6287 (A0A5J4Z6H8), FVE85_7524 (A0A5J4Z7B2), FVE85_7035 (A0A5J4Z8L8)
